Pathway: Naphthalene degradation - Nocardia sp. CS682
KEGG pathway noz00626
Organism: Nocardia sp. CS682 (Prokaryotes > Bacteria > Actinomycetota > Nocardia)
Genes are placed on KEGG's reference pathway by orthology. The organism may not use every step.
Class: Metabolism > Xenobiotics biodegradation and metabolism

Reactions
- 1-Hydroxymethylnaphthalene => 1-Naphthaldehyde. 1-Hydroxymethylnaphthalene + NAD+ <=> 1-Naphthaldehyde + NADH + H+ (R06917, EC 1.1.1.1). Catalysed by S-(hydroxymethyl)glutathione dehydrogenase / alcohol dehydrogenase: DMB37_31245; alcohol dehydrogenase, propanol-preferring: DMB37_13060, DMB37_35865, DMB37_39305.
- (2-Naphthyl)methanol => 2-Naphthaldehyde. (2-Naphthyl)methanol + NAD+ <=> 2-Naphthaldehyde + NADH + H+ (R06927, EC 1.1.1.1). Catalysed by S-(hydroxymethyl)glutathione dehydrogenase / alcohol dehydrogenase: DMB37_31245; alcohol dehydrogenase, propanol-preferring: DMB37_13060, DMB37_35865, DMB37_39305.
